Carbohydrate-active enzymes of one genome, by CAZy family (locus or protein name [GenBank protein]).
Glycoside Hydrolases (GH) in 48 proteins; GlycosylTransferases (GT) in 59 proteins; Carbohydrate Esterases (CE) in 6 proteins; Carbohydrate-Binding Modules (CBM) in 5 proteins

GH2 (1): ACMDCR_08485 [XNX99818.1]
GH3 (3): ACMDCR_25530 [XNX96938.1]; ACMDCR_25270 [XNX96889.1]; ACMDCR_17605 (NagZ) [XNX95455.1]
GH4 (2): ACMDCR_03965 [XNX98965.1]; ACMDCR_31510 [XNX98051.1]
GH8 (1): ACMDCR_27935 [XNX97382.1]
GH10 (2): ACMDCR_25445 [XNX96921.1]; ACMDCR_25425 [XNX96917.1]
GH13 (1): ACMDCR_02025 (TreY) [XNX98601.1]
GH13+GH77 (1): ACMDCR_12055 (GlgX) [XNY00474.1]
GH15 (4): ACMDCR_10805 [XNY00243.1]; ACMDCR_01930 [XNX98582.1]; ACMDCR_28630 [XNX97502.1]; ACMDCR_25265 [XNX96888.1]
GH16 (1): ACMDCR_21500 [XNX96186.1]
GH23 (6): ACMDCR_03630 [XNX98905.1]; ACMDCR_09300 [XNX99969.1]; ACMDCR_27630 [XNX97323.1]; ACMDCR_13910 [XNY00820.1]; ACMDCR_29155 [XNX97600.1]; ACMDCR_15130 [XNY01040.1]
GH25 (3): ACMDCR_07835 [XNX99696.1]; ACMDCR_14335 [XNY00896.1]; ACMDCR_28220 [XNX97435.1]
GH38 (1): ACMDCR_27015 [XNX97205.1]
GH51 (1): ACMDCR_12165 [XNY00496.1]
GH94 (1): ACMDCR_00345 [XNY01544.1]
GH102 (1): ACMDCR_06790 [XNX99497.1]
GH103 (5): ACMDCR_28970 [XNX97564.1]; ACMDCR_27705 [XNX97337.1]; ACMDCR_31195 [XNX97991.1]; ACMDCR_09045 [XNX99923.1]; ACMDCR_22160 [XNX96314.1]
GH127 (1): ACMDCR_23645 [XNX96598.1]
GH130 (1): ACMDCR_01480 [XNX98497.1]
GH144 (1): ACMDCR_16170 [XNY01234.1]
GH186 (2): ACMDCR_26285 [XNX97068.1]; ACMDCR_17495 [XNX95435.1]
GHnc (5): ACMDCR_01600 [XNX98521.1]; ACMDCR_00930 [XNX98404.1]; ACMDCR_01605 [XNX98522.1]; ACMDCR_25565 [XNX96944.1]; ACMDCR_27500 [XNX97297.1]
GT1 (2): ACMDCR_31285 [XNX98008.1]; ACMDCR_31355 [XNX98022.1]
GT2 (18): ACMDCR_03265 (fragment) [XNX98837.1]; ACMDCR_19095 [XNX95735.1]; ACMDCR_05545 [XNX99259.1]; ACMDCR_23705 [XNX96610.1]; ACMDCR_08125 [XNX99749.1]; ACMDCR_10610 (fragment) [XNY00205.1]; ACMDCR_21205 [XNX96129.1]; ACMDCR_25435 [XNX96919.1]; ACMDCR_16455 [XNX95242.1]; ACMDCR_17490 (MdoH) [XNX95434.1]; ACMDCR_10935 [XNY00266.1]; ACMDCR_15660 (fragment) [XNY01141.1]; ACMDCR_28070 [XNX97408.1]; ACMDCR_25470 [XNX96926.1]; ACMDCR_15600 [XNY01130.1]; ACMDCR_25430 [XNX96918.1]; ACMDCR_05540 [XNX99258.1]; ACMDCR_27925 (BcsA) [XNX97380.1]
GT2+GT2 (1): ACMDCR_08120 [XNX99748.1]
GT2+GT4 (1): ACMDCR_08110 [XNX99746.1]
GT4 (9): ACMDCR_15895 [XNY01185.1]; ACMDCR_19565 [XNX95825.1]; ACMDCR_02395 [XNX98673.1]; ACMDCR_08135 [XNX99751.1]; ACMDCR_19430 [XNX95798.1]; ACMDCR_31350 [XNX98021.1]; ACMDCR_31280 [XNX98007.1]; ACMDCR_19575 [XNX95826.1]; ACMDCR_01485 [XNX98498.1]
GT4+GT4 (1): ACMDCR_08115 [XNX99747.1]
GT5 (2): ACMDCR_12035 (GlgA) [XNY01352.1]; ACMDCR_28480 (GlgA) [XNX97475.1]
GT19 (1): ACMDCR_18840 (LpxB) [XNX95687.1]
GT21 (2): ACMDCR_05535 [XNX99257.1]; ACMDCR_19150 (HpnI) [XNX95743.1]
GT25 (1): ACMDCR_29165 [XNX97602.1]
GT26 (1): ACMDCR_25480 [XNX96928.1]
GT28 (2): ACMDCR_30130 [XNX97785.1]; ACMDCR_20845 (MurG) [XNY01439.1]
GT30 (1): ACMDCR_23130 [XNX96500.1]
GT35 (2): ACMDCR_08875 [XNX99892.1]; ACMDCR_12020 [XNY00469.1]
GT51 (7): ACMDCR_31005 [XNX97953.1]; ACMDCR_12335 [XNY00526.1]; ACMDCR_06925 [XNX99523.1]; ACMDCR_12295 [XNY00519.1]; ACMDCR_24190 [XNX96698.1]; ACMDCR_13850 (PbpC) [XNY00808.1]; ACMDCR_16730 [XNX95292.1]
GT87 (1): ACMDCR_28085 (fragment) [XNX97411.1]
GT107+GT107 (1): ACMDCR_08155 [XNX99755.1]
GT119 (1): ACMDCR_20850 [XNX96062.1]
GTnc (2): ACMDCR_03270 [XNX98838.1]; ACMDCR_29160 [XNX97601.1]
GTnc+GT4 (1): ACMDCR_08095 [XNX99743.1]
CE4 (3): ACMDCR_11815 [XNY00431.1]; ACMDCR_01915 (PuuE) [XNX98579.1]; ACMDCR_14330 (fragment) [XNY00895.1]
CE9 (2): ACMDCR_12005 (NagA) [XNY00466.1]; ACMDCR_19520 [XNX95816.1]
CE11 (1): ACMDCR_20810 (LpxC) [XNX96055.1]
CBM48+GH13 (3): ACMDCR_12025 (GlgB) [XNY01351.1]; ACMDCR_01935 (GlgX) [XNX98583.1]; ACMDCR_02030 (TreZ) [XNX98602.1]
CBM50 (1): ACMDCR_13340 [XNY00714.1]
CBM50+CBM50 (1): ACMDCR_17650 [XNX95464.1]

This is Labrys okinawensis DSM 18385.